MapMan bin: Cell cycle organisation > mitosis and meiosis > meiotic recombination > DNA strand exchange > HOP2-MND1 presynaptic filament stabilization complex
Species: Saccharum spontaneum
Database: MapMan bin assignment (PLAZA 5.0)
Identifier: 13.3.5.4.5
Parent bin: Cell cycle organisation > mitosis and meiosis > meiotic recombination > DNA strand exchange
Child terms with annotated genes: Cell cycle organisation > mitosis and meiosis > meiotic recombination > DNA strand exchange > HOP2-MND1 presynaptic filament stabilization complex > component MND1 (3); Cell cycle organisation > mitosis and meiosis > meiotic recombination > DNA strand exchange > HOP2-MND1 presynaptic filament stabilization complex > component HOP2 (3)

Cell cycle organisation > mitosis and meiosis > meiotic recombination > DNA strand exchange > HOP2-MND1 presynaptic filament stabilization complex > component MND1 (3):
- Sspon.02G0050320-1C
- Sspon.02G0017510-1A
- Sspon.02G0017510-2B

Cell cycle organisation > mitosis and meiosis > meiotic recombination > DNA strand exchange > HOP2-MND1 presynaptic filament stabilization complex > component HOP2 (3):
- Sspon.01G0047050-1B
- Sspon.01G0047050-2C
- Sspon.01G0047050-3D
